CoA synthesis in Streptococcus timonensis CSUR P2915
Subsystem of AGORA2 Streptococcus timonensis CSUR P2915, a genome-scale metabolic model of Streptococcus timonensis CSUR P2915, version 2.01. It holds 8 reactions and 6 genes.

1. acyl-carrier protein synthase, EC 2.7.8.7
   apoprotein + CoA → acyl carrier protein + H+ + adenosine 3,5-bismonophosphate(4-)  (cytosol)
   Genes: BQ2679_RS02485
   MetaNetX MNXR81542

2. Pantothenate Kinase, EC 2.7.1.33
   ATP + (R)-Pantothenate → D-4-Phosphopantothenate + ADP + H+  (cytosol)
   Genes: BQ2679_RS08500
   Rhea 16376; KEGG R03018; MetaNetX MNXR103050

3. Phosphopantothenate-Cysteine Ligase, EC 6.3.2.-, 6.3.2.5
   D-4-Phosphopantothenate + ATP + L-cysteine → N-((R)-4-Phosphopantothenoyl)-L-cysteine + AMP + H+ + Diphosphate  (cytosol)
   Genes: BQ2679_RS07520
   Rhea 25159; KEGG R04230; MetaNetX MNXR103120

4. Phosphopantothenoylcysteine Decarboxylase, EC 4.1.1.36
   N-((R)-4-Phosphopantothenoyl)-L-cysteine + H+ → CO2 + Pantetheine 4-phosphate  (cytosol)
   Genes: BQ2679_RS07525
   Rhea 16796; KEGG R03269; MetaNetX MNXR103098

5. Phosphopantetheine Adenylyltransferase (Ec 2.7.7.3)
   ATP + H+ + Pantetheine 4-phosphate → Dephospho-CoA + Diphosphate  (cytosol)
   Genes: BQ2679_RS03450
   MetaNetX MNXR4514

6. Dephospho Coenzyme A Kinase, EC 2.7.1.24
   ATP + Dephospho-CoA → ADP + CoA + H+  (cytosol)
   Genes: BQ2679_RS06700
   Rhea 18248; KEGG R00130; MetaNetX MNXR97762

7. ATP:Pantothenate 4-Phosphotransferase, EC 2.7.1.33
   ATP + pantetheine ⇌ ADP + H+ + Pantetheine 4-phosphate  (cytosol)
   Genes: BQ2679_RS08500
   MetaNetX MNXR5843

8. (R)-4-Phosphopantothenate:L-Cysteine Ligase Ec:6.3.2.5
   D-4-Phosphopantothenate + CTP + L-cysteine → N-((R)-4-Phosphopantothenoyl)-L-cysteine + CMP + H+ + Diphosphate  (cytosol)
   Genes: BQ2679_RS07520
   MetaNetX MNXR4400

Genes: BQ2679_RS02485, BQ2679_RS06700, BQ2679_RS08500, BQ2679_RS07525, BQ2679_RS07520, BQ2679_RS03450